Pathway: Quorum sensing - Granulicatella elegans
KEGG pathway geg02024
Organism: Granulicatella elegans (Prokaryotes > Bacteria > Bacilli > Granulicatella)
Projected from a reference pathway through KEGG orthologs, so not all of it need apply to this organism.
Class: Cellular Processes > Cellular community - prokaryotes

Quorum sensing (QS) is a regulatory system that allows bacteria to share information about cell density and adjust gene expression accordingly. All QS bacteria produce and release chemical signal molecules called autoinducers (AIs) that increase in concentration as a function of cell density. The most commonly studied AIs belong to one of the following three categories: acylated homoserine lactones, also referred to as AI-1, used by Gram-negative bacteria; peptide signals, used by Gram-positive bacteria; and AI-2, used by both Gram-negative and Gram-positive bacteria. QS can be divided into at least 4 steps: production of AIs by the bacterial cell; release of AIs, either actively or passively, into the surrounding environment; recognition of AIs by specific receptors; and leading to changes in gene regulation once they exceed a threshold concentration. The processes controlled by QS include virulence, competence, conjugation, antibiotic production, motility, sporulation, and biofilm formation.

[Interactions and regulation (reference wiring, genes placed by orthology)]
- LK443_09110 [luxS] is linked to R-THMF (relation type not given).

[Genes]
- LK443_09110: S-ribosylhomocysteine lyase [K07173; EC 4.4.1.21]
- LK443_00810: ABC transporter substrate-binding protein [K01999]
- LK443_00805: branched-chain amino acid ABC transporter permease [K01997]
- LK443_00800: branched-chain amino acid ABC transporter permease [K01998]
- LK443_00795: ABC transporter ATP-binding protein [K01995]
- LK443_00790: ABC transporter ATP-binding protein [K01996]
- LK443_01960: peptide ABC transporter substrate-binding protein [K15580]
- LK443_05510: ABC transporter permease [K15581]
- LK443_05515: ABC transporter permease [K15582]
- LK443_05520: ABC transporter ATP-binding protein [K15583]
- LK443_05525: ATP-binding cassette domain-containing protein [K10823]
- LK443_00285: oligopeptide ABC transporter substrate-binding protein [K02035]
- LK443_00290: oligopeptide ABC transporter substrate-binding protein [K02035]
- LK443_05535: oligopeptide ABC transporter substrate-binding protein [K02035]
- LK443_07365: ABC transporter substrate-binding protein [K02035]
- LK443_00270: ABC transporter permease [K02033]
- LK443_07355: ABC transporter permease [K02033]
- LK443_00265: ABC transporter permease [K02034]
- LK443_07360: ABC transporter permease [K02034]
- LK443_00280: ABC transporter ATP-binding protein [K02031]
- LK443_07370: ATP-binding cassette domain-containing protein [K02031]
- LK443_00275: ATP-binding cassette domain-containing protein [K02032]
- lacD (LK443_02890): tagatose-bisphosphate aldolase [K01635; EC 4.1.2.40]
- yidC (LK443_02705): membrane protein insertase YidC [K03217]
- yidC (LK443_09105): membrane protein insertase YidC [K03217]
- secE (LK443_01290): preprotein translocase subunit SecE [K03073]
- secG (LK443_05330): preprotein translocase subunit SecG [K03075]
- secY (LK443_04295): preprotein translocase subunit SecY [K03076]
- yajC (LK443_00955): preprotein translocase subunit YajC [K03210]
- yajC (LK443_07300): preprotein translocase subunit YajC [K03210]
- secA (LK443_05555): preprotein translocase subunit SecA [K03070; EC 7.4.2.8]
- ftsY (LK443_07930): signal recognition particle-docking protein FtsY [K03110]
- ffh (LK443_06985): signal recognition particle protein [K03106; EC 3.6.5.4]
